A KEGG organism pathway
Organism: Halioglobus japonicus (Prokaryotes > Bacteria > other Gammaproteobacteria > Halioglobus)
Genes are placed on KEGG's reference pathway by orthology. The organism may not use every step.

Reactions:
- Palmitoyl-CoA => Hexadecanoic acid. Palmitoyl-CoA + H2O <=> CoA + Hexadecanoic acid (R01274, EC 3.1.2.2, 3.1.2.20, 3.1.2.-). Catalysed by acyl-CoA thioesterase I: BST95_13040; acyl-CoA thioesterase II: BST95_15950; acyl-CoA thioesterase: BST95_03175.
- Stearoyl-CoA => Oleoyl-CoA. Stearoyl-CoA + 2 Ferrocytochrome b5 + Oxygen + 2 H+ <=> Oleoyl-CoA + 2 Ferricytochrome b5 + 2 H2O (R02222, EC 1.14.19.1). Catalysed by stearoyl-CoA desaturase (Delta-9 desaturase): BST95_18900.
- Palmitoyl-CoA => Palmitoleoyl-CoA. Palmitoyl-CoA + 2 Ferrocytochrome b5 + Oxygen + 2 H+ <=> Palmitoleoyl-CoA + 2 Ferricytochrome b5 + 2 H2O (R12173, EC 1.14.19.1). Catalysed by stearoyl-CoA desaturase (Delta-9 desaturase): BST95_18900.

Name of this pathway: Biosynthesis of unsaturated fatty acids - Halioglobus japonicus
KEGG pathway hja01040
Class: Metabolism > Lipid metabolism
